CDP-diacylglycerol biosynthesis in Sandarakinorhabdus fusca

Class: Phospholipid metabolism. Proteins placed by automatic annotation (unreviewed entries).

Sub-pathway: CDP-diacylglycerol from sn-glycerol 3-phosphate
Step 3 of 3: phosphatidate cytidylyltransferase (EC 2.7.7.41). Genes: F3168_04675 (A0A7C9GNV4)
  a 1,2-diacyl-sn-glycero-3-phosphate + CTP + H(+) = a CDP-1,2-diacyl-sn-glycerol + diphosphate [RHEA:16229]
